One carbon pool by folate - Mycobacterium vicinigordonae
KEGG pathway mgor00670
Organism: Mycobacterium vicinigordonae (Prokaryotes > Bacteria > Actinomycetota > Mycobacterium)
Projected from a reference pathway through KEGG orthologs, so not all of it need apply to this organism.
Class: Metabolism > Metabolism of cofactors and vitamins

Methionine degradation (module M00035, complete in this genome):
1. L-Methionine => S-Adenosyl-L-methionine. Orthophosphate + Diphosphate + S-Adenosyl-L-methionine <=> ATP + L-Methionine + H2O (R00177, EC 2.5.1.6). Catalysed by S-adenosylmethionine synthetase: H0P51_11985.
2. S-Adenosyl-L-methionine => S-Adenosyl-L-homocysteine. S-Adenosyl-L-methionine + DNA cytosine <=> S-Adenosyl-L-homocysteine + 5-Methylcytosine in DNA (R04858, EC 2.1.1.37). Catalysed by DNA (cytosine-5)-methyltransferase 1: H0P51_06855.
3. S-Adenosyl-L-homocysteine => L-Homocysteine. S-Adenosyl-L-homocysteine + H2O <=> Adenosine + L-Homocysteine (R00192, EC 3.13.2.1). Catalysed by adenosylhomocysteinase: H0P51_06425.
4. L-Serine + L-Homocysteine => L-Cystathionine. L-Serine + L-Homocysteine <=> L-Cystathionine + H2O (R01290, EC 4.2.1.22). Catalysed by cystathionine beta-synthase: H0P51_22375.

C1-unit interconversion, prokaryotes (module M00140, partly present):
1. Tetrahydrofolate <=> 5,10-Methylenetetrahydrofolate. 5,10-Methylenetetrahydrofolate + Glycine + H2O <=> Tetrahydrofolate + L-Serine (R00945, EC 2.1.2.1). Catalysed by glycine hydroxymethyltransferase: H0P51_22300.
2. 5,10-Methylenetetrahydrofolate <=> 5,10-Methenyltetrahydrofolate. 5,10-Methylenetetrahydrofolate + NADP+ <=> 5,10-Methenyltetrahydrofolate + NADPH (R01220, EC 1.5.1.5). Catalysed by methylenetetrahydrofolate dehydrogenase (NADP+) / methenyltetrahydrofolate cyclohydrolase: H0P51_05840.
3. 5,10-Methenyltetrahydrofolate <=> 10-Formyltetrahydrofolate. 5,10-Methenyltetrahydrofolate + H2O <=> 10-Formyltetrahydrofolate + H+ (R01655, EC 3.5.4.9). Catalysed by methylenetetrahydrofolate dehydrogenase (NADP+) / methenyltetrahydrofolate cyclohydrolase: H0P51_05840.
4. 10-Formyltetrahydrofolate <=> Tetrahydrofolate. Reaction R00943. No gene is listed for this step.

Further reactions:
  5-Methyltetrahydrofolate <=> Tetrahydrofolate. 5-Methyltetrahydrofolate + L-Homocysteine <=> Tetrahydrofolate + L-Methionine (R00946, EC 2.1.1.13). Catalysed by 5-methyltetrahydrofolate--homocysteine methyltransferase: metH (H0P51_16590).
  Tetrahydrofolate <=> 5,10-Methylenetetrahydrofolate. [Protein]-S8-aminomethyldihydrolipoyllysine + Tetrahydrofolate <=> Dihydrolipoylprotein + 5,10-Methylenetetrahydrofolate + Ammonia (R04125, EC 2.1.2.10). Catalysed by glycine cleavage system T protein (aminomethyltransferase): gcvT (H0P51_17075).
  5,10-Methylenetetrahydrofolate <=> Dihydrofolate. dUMP + 5,10-Methylenetetrahydrofolate <=> Dihydrofolate + dTMP (R02101, EC 2.1.1.45). Catalysed by thymidylate synthase: H0P51_10810.
  Dihydrofolate <=> Tetrahydrofolate. Tetrahydrofolate + NAD+ <=> Dihydrofolate + NADH + H+ (R00936, EC 1.5.1.3). Catalysed by dihydrofolate reductase: H0P51_10815.
  Dihydrofolate <=> Tetrahydrofolate. Tetrahydrofolate + NADP+ <=> Dihydrofolate + NADPH + H+ (R00939, EC 1.5.1.3). Catalysed by dihydrofolate reductase: H0P51_10815.
  5,10-Methylenetetrahydrofolate <=> Tetrahydrofolate. 5,10-Methylenetetrahydrofolate + dUMP + NADPH + H+ <=> Tetrahydrofolate + dTMP + NADP+ (R06613, EC 2.1.1.148). Catalysed by thymidylate synthase (FAD): H0P51_10850.
  5,10-Methenyltetrahydrofolate => Folinic acid. Folinic acid <=> 5,10-Methenyltetrahydrofolate + H2O (R02300, EC 2.1.2.10). Catalysed by glycine cleavage system T protein (aminomethyltransferase): gcvT.
  Folinic acid => 5,10-Methenyltetrahydrofolate. ATP + Folinic acid + H+ <=> ADP + Orthophosphate + 5,10-Methenyltetrahydrofolate (R02301, EC 6.3.3.2). Catalysed by 5-formyltetrahydrofolate cyclo-ligase: H0P51_23135.
  5,10-Methenyltetrahydrofolate => Tetrahydrofolate. 5'-Phosphoribosylglycinamide + 5,10-Methenyltetrahydrofolate + H2O <=> 5'-Phosphoribosyl-N-formylglycinamide + Tetrahydrofolate (R04326, EC 2.1.2.2). Catalysed by phosphoribosylglycinamide formyltransferase 1: H0P51_23345.
  10-Formyltetrahydrofolate => Tetrahydrofolate. 10-Formyltetrahydrofolate + H2O <=> Formate + Tetrahydrofolate (R00944, EC 3.5.1.10). Catalysed by formyltetrahydrofolate deformylase: purU (H0P51_09895).
  10-Formyltetrahydrofolate <=> Tetrahydrofolate. 10-Formyltetrahydrofolate + 5'-Phosphoribosylglycinamide <=> Tetrahydrofolate + 5'-Phosphoribosyl-N-formylglycinamide (R04325, EC 2.1.2.2). Catalysed by phosphoribosylglycinamide formyltransferase 1: H0P51_23345.
  10-Formyltetrahydrofolate <=> Tetrahydrofolate. 10-Formyltetrahydrofolate + 1-(5'-Phosphoribosyl)-5-amino-4-imidazolecarboxamide <=> Tetrahydrofolate + 1-(5'-Phosphoribosyl)-5-formamido-4-imidazolecarboxamide (R04560, EC 2.1.2.3). Catalysed by phosphoribosylaminoimidazolecarboxamide formyltransferase / IMP cyclohydrolase: purH (H0P51_23340).
  Folate => Tetrahydrofolate. Tetrahydrofolate + 2 NAD+ <=> Folate + 2 NADH + 2 H+ (R00937, EC 1.5.1.3). Catalysed by dihydrofolate reductase: H0P51_10815.
  Folate => Tetrahydrofolate. Tetrahydrofolate + 2 NADP+ <=> Folate + 2 NADPH + 2 H+ (R00940, EC 1.5.1.3). Catalysed by dihydrofolate reductase: H0P51_10815.
  Folate <=> Dihydrofolate. Dihydrofolate + NAD+ <=> Folate + NADH + H+ (R02235, EC 1.5.1.3). Catalysed by dihydrofolate reductase: H0P51_10815.
  Folate <=> Dihydrofolate. Dihydrofolate + NADP+ <=> Folate + NADPH + H+ (R02236, EC 1.5.1.3). Catalysed by dihydrofolate reductase: H0P51_10815.

Other genes on the map:
  gcvP (H0P51_14725): aminomethyl-transferring glycine dehydrogenase [K00281; EC 1.4.4.2]
  lpdA (H0P51_04020): dihydrolipoyl dehydrogenase [K00382; EC 1.8.1.4]
  lpdA (H0P51_10300): dihydrolipoyl dehydrogenase [K00382; EC 1.8.1.4]
  gcvH (H0P51_14700): glycine cleavage system protein GcvH [K02437]

Modules complete in this genome:
  Methionine degradation (M00035)
  Glycine cleavage system (M00621)
